Protein lipoylation via endogenous pathway in Galbitalea soli

Class: Protein modification. Proteins placed by automatic annotation (unreviewed entries).

Sub-pathway: protein N(6)-(lipoyl)lysine from octanoyl-[acyl-carrier-protein]
Step 1 of 2: lipoyl(octanoyl) transferase (EC 2.3.1.181). Genes: lipB (G3T37_02805, A0A7C9TPV1)
  octanoyl-[ACP] + L-lysyl-[protein] = N(6)-octanoyl-L-lysyl-[protein] + holo-[ACP] + H(+) [RHEA:17665]
Step 2 of 2: lipoyl synthase (EC 2.8.1.8). Genes: lipA (G3T37_02810, A0A7C9TQF7)
  [[Fe-S] cluster scaffold protein carrying a second [4Fe-4S](2+) cluster] + N(6)-octanoyl-L-lysyl-[protein] + 2 oxidized [2Fe-2S]-[ferredoxin] + 2 S-adenosyl-L-methionine + 4 H(+) = [[Fe-S] cluster scaffold protein] + N(6)-[(R)-dihydrolipoyl]-L-lysyl-[protein] + 4 Fe(3+) + 2 hydrogen sulfide + 2 5'-deoxyadenosine + 2 L-methionine + 2 reduced [2Fe-2S]-[ferredoxin] [RHEA:16585]
